Organism: Setaria italica
Source: MapMan bin assignment (PLAZA 5.0)

Elicitor peptide precursor (3):
Seita.7G115600, Seita.7G256400, Seita.9G504400

Pep-elicitor peptide receptor kinase (1):
Seita.6G166800

MapMan bin: External stimuli response > damage
Identifier: 26.8
Parent bin: External stimuli response
Child terms with annotated genes: External stimuli response > damage > elicitor peptide precursor (proPEP) (3); External stimuli response > damage > Pep-elicitor peptide receptor kinase (PEPR) (1)
